Pathway: Brassinosteroid biosynthesis - Fragaria vesca (woodland strawberry)
KEGG pathway fve00905
Organism: Fragaria vesca (woodland strawberry) (Eukaryotes > Plants > Eudicots > Rose family)
Derived from the reference map by orthology, which does not show that the pathway is active here.
Class: Metabolism > Metabolism of terpenoids and polyketides

[Castasterone biosynthesis, plants, campesterol => castasterone (module M00371, complete in this genome)]
Step 1: Campesterol => 22alpha-Hydroxy-campesterol. Campesterol + Oxygen + [Reduced NADPH---hemoprotein reductase] <=> 22alpha-Hydroxy-campesterol + [Oxidized NADPH---hemoprotein reductase] + H2O (R07445, EC 1.14.14.178). Catalysed by steroid 22S-hydroxylase: 101304220; steroid 22S-hydroxylase: 101308903, 101296274.
Step 2: 22alpha-Hydroxy-campesterol => (22S)-22-Hydroxycampest-4-en-3-one. 22alpha-Hydroxy-campesterol + [Reduced NADPH---hemoprotein reductase] + Oxygen <=> (22S)-22-Hydroxycampest-4-en-3-one + [Oxidized NADPH---hemoprotein reductase] + 2 H2O (R07446, EC 1.14.19.79). Catalysed by 3beta,22alpha-dihydroxysteroid 3-dehydrogenase: 101301332.
Step 3: (22S)-22-Hydroxycampest-4-en-3-one => 22alpha-Hydroxy-5alpha-campestan-3-one. (22S)-22-Hydroxycampest-4-en-3-one + NADPH + H+ <=> 22alpha-Hydroxy-5alpha-campestan-3-one + NADP+ (R07447, EC 1.3.1.22). Catalysed by steroid 5-alpha-reductase: 101295242.
Step 4: 22alpha-Hydroxy-5alpha-campestan-3-one => 3-Dehydro-6-deoxoteasterone. 22alpha-Hydroxy-5alpha-campestan-3-one + [Reduced NADPH---hemoprotein reductase] + Oxygen <=> 3-Dehydro-6-deoxoteasterone + [Oxidized NADPH---hemoprotein reductase] + H2O (R07791, EC 1.14.14.147). Catalysed by 3-epi-6-deoxocathasterone 23-monooxygenase: 101302700; 3-epi-6-deoxocathasterone 23-monooxygenase: 101297721.
Step 5: 3-Dehydro-6-deoxoteasterone <=> 6-Deoxotyphasterol. Reaction R07473. No gene is listed for this step.
Step 6: 6-Deoxotyphasterol => 6-Deoxocastasterone. 6-Deoxotyphasterol + NADPH + H+ + Oxygen <=> 6-Deoxocastasterone + NADP+ + H2O (R07474, EC 1.14.-.-). Catalysed by typhasterol/6-deoxotyphasterol 2alpha-hydroxylase: 101301702, 101301219.
Step 7: 6-Deoxocastasterone => 6alpha-Hydroxycastasterone. 6-Deoxocastasterone + Oxygen + [Reduced NADPH---hemoprotein reductase] <=> 6alpha-Hydroxycastasterone + H2O + [Oxidized NADPH---hemoprotein reductase] (R07450, EC 1.14.14.179). Catalysed by brassinosteroid 6-oxygenase: 101313910.
Step 8: 6alpha-Hydroxycastasterone => Castasterone. 6alpha-Hydroxycastasterone + Oxygen + [Reduced NADPH---hemoprotein reductase] <=> Castasterone + 2 H2O + [Oxidized NADPH---hemoprotein reductase] (R07451, EC 1.14.14.179). Catalysed by brassinosteroid 6-oxygenase: 101313910.

[Further reactions]
- Campest-4-en-3-one => 5alpha-Campestan-3-one. Campest-4-en-3-one + NADPH + H+ <=> 5alpha-Campestan-3-one + NADP+ (R07429, EC 1.3.1.22). Catalysed by steroid 5-alpha-reductase: 101295242.
- 5alpha-Campestan-3-one => 22alpha-Hydroxy-5alpha-campestan-3-one. 5alpha-Campestan-3-one + Oxygen + [Reduced NADPH---hemoprotein reductase] <=> 22alpha-Hydroxy-5alpha-campestan-3-one + [Oxidized NADPH---hemoprotein reductase] + H2O (R07453, EC 1.14.14.178). Catalysed by steroid 22S-hydroxylase: 101304220; steroid 22S-hydroxylase: 101308903, 101296274.
- 6-Deoxocathasterone => 6-Deoxoteasterone. 6-Deoxocathasterone + Oxygen <=> 6-Deoxoteasterone + H2O (R07448, EC 1.14.-.-). Catalysed by 3-epi-6-deoxocathasterone 23-monooxygenase: 101302700; 3-epi-6-deoxocathasterone 23-monooxygenase: 101297721.
- 3-Dehydro-6-deoxoteasterone => 3-Dehydroteasterone. 3-Dehydro-6-deoxoteasterone + 2 Oxygen + 2 [Reduced NADPH---hemoprotein reductase] <=> 3-Dehydroteasterone + 3 H2O + 2 [Oxidized NADPH---hemoprotein reductase] (R07457, EC 1.14.14.179). Catalysed by brassinosteroid 6-oxygenase: 101313910.
- Typhasterol => Castasterone. Typhasterol + NADPH + H+ + Oxygen <=> Castasterone + NADP+ + H2O (R07470, EC 1.14.-.-). Catalysed by typhasterol/6-deoxotyphasterol 2alpha-hydroxylase: 101301702, 101301219.
- Brassinolide <=> 26-Hydroxybrassinolide (R09762, EC 1.14.-.-). Catalysed by PHYB activation tagged suppressor 1: 101310444.
- Castasterone <=> 26-Hydroxycastasterone (R09761, EC 1.14.-.-). Catalysed by PHYB activation tagged suppressor 1: 101310444.
- 6-Deoxoteasterone => Teasterone. 6-Deoxoteasterone + 2 Oxygen + 2 [Reduced NADPH---hemoprotein reductase] <=> Teasterone + 3 H2O + 2 [Oxidized NADPH---hemoprotein reductase] (R07455, EC 1.14.14.179). Catalysed by brassinosteroid 6-oxygenase: 101313910.
- 6-Deoxoteasterone <=> 3-Dehydro-6-deoxoteasterone. 6-Deoxoteasterone + [Reduced NADPH---hemoprotein reductase] + Oxygen <=> 3-Dehydro-6-deoxoteasterone + [Oxidized NADPH---hemoprotein reductase] + 2 H2O (R12965, EC 1.14.19.79). Catalysed by 3beta,22alpha-dihydroxysteroid 3-dehydrogenase: 101301332.
- 3-epi-6-Deoxocathasterone => 6-Deoxotyphasterol. 3-epi-6-Deoxocathasterone + [Reduced NADPH---hemoprotein reductase] + Oxygen <=> 6-Deoxotyphasterol + [Oxidized NADPH---hemoprotein reductase] + H2O (R07792, EC 1.14.14.147). Catalysed by 3-epi-6-deoxocathasterone 23-monooxygenase: 101302700; 3-epi-6-deoxocathasterone 23-monooxygenase: 101297721.
- 6-Deoxotyphasterol => Typhasterol. 6-Deoxotyphasterol + 2 Oxygen + 2 [Reduced NADPH---hemoprotein reductase] <=> Typhasterol + 3 H2O + 2 [Oxidized NADPH---hemoprotein reductase] (R07458, EC 1.14.14.179). Catalysed by brassinosteroid 6-oxygenase: 101313910.
- Campestanol => 6-Deoxocathasterone. Campestanol + Oxygen + [Reduced NADPH---hemoprotein reductase] <=> 6-Deoxocathasterone + [Oxidized NADPH---hemoprotein reductase] + H2O (R07454, EC 1.14.14.178). Catalysed by steroid 22S-hydroxylase: 101304220; steroid 22S-hydroxylase: 101308903, 101296274.
- 6-Oxocampestanol => Cathasterone. 6-Oxocampestanol + Oxygen + NADPH <=> Cathasterone + NADP+ + H2O (R07430, EC 1.14.13.-). Catalysed by steroid 22S-hydroxylase: 101304220.
- Cathasterone => Teasterone. Cathasterone + Oxygen + Reduced acceptor <=> Teasterone + H2O + Acceptor (R07431, EC 1.14.-.-). Catalysed by 3-epi-6-deoxocathasterone 23-monooxygenase: 101302700; 3-epi-6-deoxocathasterone 23-monooxygenase: 101297721.
- Campest-4-en-3-one => (22S)-22-Hydroxycampest-4-en-3-one. Campest-4-en-3-one + Oxygen + [Reduced NADPH---hemoprotein reductase] <=> (22S)-22-Hydroxycampest-4-en-3-one + [Oxidized NADPH---hemoprotein reductase] + H2O (R07452, EC 1.14.14.178). Catalysed by steroid 22S-hydroxylase: 101304220; steroid 22S-hydroxylase: 101308903, 101296274.
- (22S)-22-Hydroxycampest-4-en-3-one => (22R,23R)-22,23-Dihydroxy-campest-4-en-3-one. (22S)-22-Hydroxycampest-4-en-3-one + [Reduced NADPH---hemoprotein reductase] + Oxygen <=> (22R,23R)-22,23-Dihydroxy-campest-4-en-3-one + [Oxidized NADPH---hemoprotein reductase] + H2O (R07787, EC 1.14.14.147). Catalysed by 3-epi-6-deoxocathasterone 23-monooxygenase: 101302700; 3-epi-6-deoxocathasterone 23-monooxygenase: 101297721.
- 22alpha-Hydroxy-campesterol => (22R,23R)-22,23-Dihydroxycampesterol. 22alpha-Hydroxy-campesterol + [Reduced NADPH---hemoprotein reductase] + Oxygen <=> (22R,23R)-22,23-Dihydroxycampesterol + [Oxidized NADPH---hemoprotein reductase] + H2O (R07786, EC 1.14.14.147). Catalysed by 3-epi-6-deoxocathasterone 23-monooxygenase: 101302700; 3-epi-6-deoxocathasterone 23-monooxygenase: 101297721.

[Modules complete in this genome]
- Castasterone biosynthesis, plants, campesterol => castasterone (M00371)
